EMBL GEMs Salinisphaera shabanensis E1L3A: Purine and Pyrimidine Biosynthesis
Organism: Salinisphaera shabanensis E1L3A
22 reactions and 22 genes.
The model file names no subsystems; reactions are grouped by the subsystem or pathway that their identifiers have in BiGG, VMH, KEGG or MetaCyc, so a group may be only a fragment of its pathway.

1. Adenylosuccinate synthase (ADSS), EC 6.3.4.4
   L-Aspartate + GTP + IMP → N6-(1,2-Dicarboxyethyl)-AMP + GDP + 2 H+ + Phosphate  (cytosol)
   Genes: WP_006914316.1

2. Adenylsuccinate lyase (ADSL1r), EC 4.3.2.2
   N6-(1,2-Dicarboxyethyl)-AMP ⇌ AMP + Fumarate  (cytosol)
   Genes: WP_040607560.1

3. Adenylosuccinate lyase (ADSL2r), EC 4.3.2.2
   (S)-2-[5-Amino-1-(5-phospho-D-ribosyl)imidazole-4-carboxamido]succinate ⇌ 5-Amino-1-(5-Phospho-D-ribosyl)imidazole-4-carboxamide + Fumarate  (cytosol)
   Genes: WP_040607560.1

4. Phosphoribosylaminoimidazolecarboxamide formyltransferase (AICART), EC 2.1.2.3
   10-Formyltetrahydrofolate + 5-Amino-1-(5-Phospho-D-ribosyl)imidazole-4-carboxamide ⇌ 5-Formamido-1-(5-phospho-D-ribosyl)imidazole-4-carboxamide + 5,6,7,8-Tetrahydrofolate  (cytosol)
   Genes: WP_006915364.1

5. IMP cyclohydrolase (IMPC), EC 3.5.4.10
   H2O + IMP ⇌ 5-Formamido-1-(5-phospho-D-ribosyl)imidazole-4-carboxamide  (cytosol)
   Genes: WP_006915364.1

6. Phosphoribosylglycinamide formyltransferase (GARFT), EC 2.1.2.2
   10-Formyltetrahydrofolate + N1-(5-Phospho-D-ribosyl)glycinamide ⇌ N2-Formyl-N1-(5-phospho-D-ribosyl)glycinamide + H+ + 5,6,7,8-Tetrahydrofolate  (cytosol)
   Genes: WP_051339766.1

7. Phosphoribosylformylglycinamidine synthase (PRFGS), EC 6.3.5.3
   ATP + N2-Formyl-N1-(5-phospho-D-ribosyl)glycinamide + L-Glutamine + H2O → ADP + 2-(Formamido)-N1-(5-phospho-D-ribosyl)acetamidine + L-Glutamate + H+ + Phosphate  (cytosol)
   Genes: WP_006915159.1 or WP_006915322.1

8. Phosphoribosylaminoimidazole synthase (PRAIS), EC 6.3.3.1
   ATP + 2-(Formamido)-N1-(5-phospho-D-ribosyl)acetamidine → ADP + 5-amino-1-(5-phospho-D-ribosyl)imidazole + 2 H+ + Phosphate  (cytosol)
   Genes: WP_021031482.1

9. Aspartate carbamoyltransferase (ASPCT), EC 2.1.3.2
   L-Aspartate + Carbamoyl phosphate → N-Carbamoyl-L-aspartate + H+ + Phosphate  (cytosol)
   Genes: WP_006913266.1

10. Dihydroorotase (DHORTS), EC 3.5.2.3
   (S)-Dihydroorotate + H2O ⇌ N-Carbamoyl-L-aspartate + H+  (cytosol)
   Genes: WP_006912852.1 or WP_006913776.1

11. CTP synthase (glutamine) (CTPS2), EC 6.3.4.2
   ATP + L-Glutamine + H2O + UTP → ADP + CTP + L-Glutamate + 2 H+ + Phosphate  (cytosol)
   Genes: WP_040607553.1

12. Dihydoorotic acid dehydrogenase (quinone8) (DHORD2)
   (S)-Dihydroorotate + Ubiquinone-8 → Orotate + Ubiquinol-8  (cytosol)
   Genes: WP_006912492.1

13. Orotate phosphoribosyltransferase (ORPT), EC 2.4.2.10
   Orotidine 5'-phosphate + Diphosphate ⇌ Orotate + 5-Phospho-alpha-D-ribose 1-diphosphate  (cytosol)
   Genes: WP_006912346.1

14. Glutamine phosphoribosyldiphosphate amidotransferase (GLUPRT), EC 2.4.2.14
   L-Glutamine + H2O + 5-Phospho-alpha-D-ribose 1-diphosphate → L-Glutamate + Diphosphate + 5-Phospho-beta-D-ribosylamine  (cytosol)
   Genes: WP_006912502.1

15. Phosphoribosylglycinamide synthase (PRAGSr), EC 6.3.4.13
   ATP + Glycine + 5-Phospho-beta-D-ribosylamine ⇌ ADP + N1-(5-Phospho-D-ribosyl)glycinamide + H+ + Phosphate  (cytosol)
   Genes: WP_006912255.1

16. GAR transformylase-T (GART), EC 2.1.2.-
   ATP + Formate + N1-(5-Phospho-D-ribosyl)glycinamide → ADP + N2-Formyl-N1-(5-phospho-D-ribosyl)glycinamide + H+ + Phosphate  (cytosol)
   Genes: WP_006913967.1

17. Dihydroorotic acid (menaquinone-8) (DHORD5)
   (S)-Dihydroorotate + Menaquinone 8 → Menaquinol 8 + Orotate  (cytosol)
   Genes: WP_006912492.1

18. Dihydoorotic acid dehydrogenase  irreversible (DHORDi), EC 1.3.99.11
   (S)-Dihydroorotate + O2 → Hydrogen peroxide + Orotate  (cytosol)
   Genes: WP_006912492.1

19. IMP dehydrogenase (IMPD), EC 1.1.1.205
   H2O + IMP + NAD+ → H+ + NADH + Xanthosine 5'-phosphate  (cytosol)
   Genes: WP_006913460.1 or WP_040607168.1

20. GMP synthase (GMPS2), EC 6.3.5.2
   ATP + L-Glutamine + H2O + Xanthosine 5'-phosphate → AMP + L-Glutamate + GMP + 2 H+ + Diphosphate  (cytosol)
   Genes: WP_006912780.1 or WP_021031231.1

21. Orotidine-5'-phosphate decarboxylase (OMPDC), EC 4.1.1.23
   H+ + Orotidine 5'-phosphate → CO2 + UMP  (cytosol)
   Genes: WP_006913025.1

22. Phosphoribosylaminoimidazolesuccinocarboxamide synthase (PRASCSi), EC 6.3.2.6
   5-amino-1-(5-phospho-D-ribosyl)imidazole-4-carboxylate + L-Aspartate + ATP → (S)-2-[5-Amino-1-(5-phospho-D-ribosyl)imidazole-4-carboxamido]succinate + ADP + H+ + Phosphate  (cytosol)
   Genes: WP_006914836.1

Genes: WP_040607560.1, WP_006914316.1, WP_006915364.1, WP_006913266.1, WP_040607553.1, WP_006912492.1, WP_006912852.1, WP_006913776.1, WP_051339766.1, WP_006913967.1, WP_006912502.1, WP_006912780.1, WP_021031231.1, WP_006913460.1, WP_040607168.1, WP_006913025.1, WP_006912346.1, WP_006912255.1, WP_021031482.1, WP_006914836.1, WP_006915159.1, WP_006915322.1